Propanoate degradation in Noviherbaspirillum galbum

Class: Organic acid metabolism. Proteins placed by automatic annotation (unreviewed entries).

Member: aconitate hydratase (EC 4.2.1.3); 2-methylisocitrate dehydratase (EC 4.2.1.99). Genes: G3574_18685 (A0A6B3SUR4)
  citrate = D-threo-isocitrate [RHEA:10336]
  (2S,3R)-3-hydroxybutane-1,2,3-tricarboxylate = 2-methyl-cis-aconitate + H2O [RHEA:17941]
Member: methylisocitrate lyase (EC 4.1.3.30). Genes: prpB (G3574_13260, A0A6B3SMV9)
  (2S,3R)-3-hydroxybutane-1,2,3-tricarboxylate = pyruvate + succinate [RHEA:16809]
